Ubiquinone biosynthesis in Candidatus Nitrosacidococcus tergens

Genome GCF_902810445.1 (Gammaproteobacteria); 7 of 9 orthologous groups present.

- UbiA, 4-hydroxybenzoate polyprenyltransferase (COG0382; EC 2.5.1.39): NSCAC_RS03980 (WP_197745117.1, 289 aa), NSCAC_RS07120 (WP_197744126.1, 285 aa)
- UbiD, 3-polyprenyl-4-hydroxybenzoate decarboxylase catalytic subunit (COG0043; EC 4.1.1.98): NSCAC_RS07550 (WP_197744201.1, 487 aa)
- UbiX, 3-polyprenyl-4-hydroxybenzoate decarboxylase partner subunit (COG0163; EC 2.5.1.129): NSCAC_RS01620 (WP_197745257.1, 193 aa)
- UbiH, 2-polyprenyl-6-methoxyphenol hydroxylase (COG0654; EC 1.14.13.240): NSCAC_RS01050 (WP_197744599.1, 412 aa), NSCAC_RS01055 (WP_197744600.1, 403 aa)
- AarF, Probable protein kinase of UbiI (COG0661): NSCAC_RS01625 (WP_197744697.1, 562 aa)
- UbiG, 2-polyprenyl-6-hydroxyphenol methylase (COG2227; EC 2.1.1.222): NSCAC_RS00605 (WP_197744525.1, 538 aa), NSCAC_RS01885 (WP_197744742.1, 235 aa), NSCAC_RS02515 (WP_197744860.1, 1031 aa), NSCAC_RS04240 (WP_197745166.1, 201 aa)
- COQ7, Demethoxyubiquinone hydroxylase (COG2941; EC 1.14.99.60): NSCAC_RS05985 (WP_197743926.1, 214 aa)
Not found in this genome: UbiC (COG3161), COQ4 (COG5031)
